Organism: Roseburia hominis A2-183, genome GCF_000225345.1 (Clostridia); 22 of 26 orthologous groups of one pathway present.

- AlaS, Alanyl-tRNA synthetase (COG0013; EC 6.1.1.7): RHOM_RS06535 (WP_044024892.1, 886 aa)
- AsnS, Aspartyl/asparaginyl-tRNA synthetase (COG0017; EC 6.1.1.22): RHOM_RS09845 (WP_014080163.1, 443 aa), RHOM_RS11445 (WP_014080470.1, 463 aa)
- ArgS, Arginyl-tRNA synthetase (COG0018; EC 6.1.1.19): RHOM_RS08915 (WP_014079971.1, 595 aa)
- AspS, Aspartyl-tRNA synthetase (COG0173; EC 6.1.1.12): RHOM_RS11290 (WP_014080438.1, 587 aa)
- CysS, Cysteinyl-tRNA synthetase (COG0215; EC 6.1.1.16): RHOM_RS10900 (WP_014080361.1, 475 aa)
- GatA, Asp-tRNAAsn/Glu-tRNAGln amidotransferase A subunit or related amidase (COG0154; EC 6.3.5.7): RHOM_RS09830 (WP_044024665.1, 486 aa)
- GatB, Asp-tRNAAsn/Glu-tRNAGln amidotransferase B subunit (COG0064): RHOM_RS09825 (WP_014080159.1, 476 aa)
- GatC, Asp-tRNAAsn/Glu-tRNAGln amidotransferase C subunit (COG0721): RHOM_RS17965 (WP_242823186.1, 141 aa)
- GRS1, Glycyl-tRNA synthetase (COG0423; EC 6.1.1.14): RHOM_RS06155 (WP_014079421.1, 465 aa)
- HisS, Histidyl-tRNA synthetase (COG0124; EC 6.1.1.21): RHOM_RS11305 (WP_014080441.1, 416 aa)
- IleS, Isoleucyl-tRNA synthetase (COG0060; EC 6.1.1.5): RHOM_RS04190 (WP_014079020.1, 1072 aa)
- LeuS, Leucyl-tRNA synthetase (COG0495; EC 6.1.1.4): RHOM_RS07870 (WP_014079763.1, 805 aa)
- LysU, Lysyl-tRNA synthetase (class II) (COG1190; EC 6.1.1.6): RHOM_RS15220 (WP_014081160.1, 645 aa)
- MetG, Methionyl-tRNA synthetase (COG0143; EC 6.1.1.10): RHOM_RS00515 (WP_014078317.1, 665 aa)
- PheS, Phenylalanyl-tRNA synthetase alpha subunit (COG0016; EC 6.1.1.20): RHOM_RS07770 (WP_014079743.1, 340 aa)
- PheT, Phenylalanyl-tRNA synthetase beta subunit (COG0072; EC 6.1.1.20): RHOM_RS07765 (WP_014079742.1, 805 aa)
- ProS, Prolyl-tRNA synthetase (COG0442; EC 6.1.1.15): RHOM_RS02215 (WP_014078628.1, 480 aa)
- SerS, Seryl-tRNA synthetase (COG0172; EC 6.1.1.11): RHOM_RS11380 (WP_014080456.1, 429 aa)
- TrpS, Tryptophanyl-tRNA synthetase (COG0180; EC 6.1.1.2): RHOM_RS05425 (WP_014079269.1, 363 aa)
- TyrS, Tyrosyl-tRNA synthetase (COG0162; EC 6.1.1.1): RHOM_RS00215 (WP_014078258.1, 408 aa)
- ThrS, Threonyl-tRNA synthetase (COG0441; EC 6.1.1.3): RHOM_RS14550 (WP_044024703.1, 591 aa)
- ValS, Valyl-tRNA synthetase (COG0525; EC 6.1.1.9): RHOM_RS03320 (WP_014078841.1, 887 aa)
Not found in this genome: GlyS (COG0751), GlyQ (COG0752), LysS (COG1384), SepRS (COG2024)

Pathway or system: Aminoacyl-tRNA synthetases.
